Organism: Spirodela polyrhiza
Source: MapMan bin assignment (MapMan store resource 545)

Genes assigned to this bin (2):
- spipo10g0056000
- spipo25g0014200

MapMan bin: RNA processing > RNA homeostasis > mRNA deadenylation-dependent decay > mRNA decapping complex > regulatory component DCP1
Identifier: 16.4.3.2.1
Parent bin: RNA processing > RNA homeostasis > mRNA deadenylation-dependent decay > mRNA decapping complex
